MapMan bin: Phytohormone action > abscisic acid > biosynthesis > neoxanthin synthase (ABA4)
Species: Spirodela polyrhiza
Database: MapMan bin assignment (PLAZA 5.0)
Identifier: 11.1.1.2
Parent bin: Phytohormone action > abscisic acid > biosynthesis

Genes assigned to this bin (1):
- Spipo0G0138200
